Organism: Brassica oleracea
Source: MapMan bin assignment (PLAZA 5.0)

Genes assigned to this bin (59):
BolC1t00543H, BolC1t01035H, BolC1t02670H, BolC1t02671H, BolC1t02672H, BolC1t04233H, BolC2t06602H, BolC2t06908H, BolC2t07044H, BolC2t07443H, BolC3t13120H, BolC3t13243H, BolC3t13525H, BolC3t14395H, BolC3t15461H, BolC3t16202H, BolC3t17456H, BolC3t17457H, BolC3t18617H, BolC3t20979H, BolC4t21653H, BolC4t21654H, BolC4t23536H, BolC4t24559H, BolC4t24560H,
BolC4t24564H, BolC4t26303H, BolC4t26605H, BolC4t27449H, BolC4t27452H, BolC4t28780H, BolC5t28943H, BolC5t28998H, BolC5t29270H, BolC5t31467H, BolC6t38014H, BolC6t38016H, BolC7t40526H, BolC7t42190H, BolC7t45250H, BolC7t46120H, BolC7t46391H, BolC8t48294H, BolC8t48295H, BolC8t48298H, BolC8t48299H, BolC8t48774H, BolC8t51347H, BolC8t51349H, BolC8t51350H,
BolC8t52626H, BolC8t52789H, BolC8t52816H, BolC9t53815H, BolC9t53816H, BolC9t58437H, BolC9t58656H, BolC9t59143H, BolC9t59320H

MapMan bin: Protein modification > S-glutathionylation > glutaredoxin
Identifier: 18.8.1
Parent bin: Protein modification > S-glutathionylation
